Methylglyoxal degradation in Proteus myxofaciens ATCC 19692

Class: Secondary metabolite metabolism. Proteins placed by automatic annotation (unreviewed entries).

Sub-pathway: (R)-lactate from methylglyoxal
Step 1 of 2: lactoylglutathione lyase (EC 4.4.1.5). Genes: M983_3131 (A0A198F9Q9)
  (R)-S-lactoylglutathione = methylglyoxal + glutathione [RHEA:19069]
Step 2 of 2: hydroxyacylglutathione hydrolase (EC 3.1.2.6). Genes: gloB (M983_2413, A0A198FJU4)
  an S-(2-hydroxyacyl)glutathione + H2O = a 2-hydroxy carboxylate + glutathione + H(+) [RHEA:21864]

Not placed at a step:
Other members. Genes: M983_1184 (A0A198GAA1)
